Organism: Canis lupus familiaris

Receptors in cell-cell communication lists:
- LAIR1: listed by ConnectomeDB2025; inferred from the human pair; PMID 16754721

Ligand: COL17A1
Protein name: Collagen alpha-1(XVII) chain